Protoheme biosynthesis in Marinomonas rhizomae

Class: Porphyrin-containing compound metabolism. Proteins placed by automatic annotation (unreviewed entries).

Sub-pathway: protoheme from protoporphyrin-IX
Step 1 of 1: protoporphyrin ferrochelatase (EC 4.98.1.1); coproporphyrin ferrochelatase (EC 4.99.1.9). Genes: hemH (DFP80_103208, A0A366JEM8)
  heme b + 2 H(+) = protoporphyrin IX + Fe(2+) [RHEA:22584]
  Fe-coproporphyrin III + 2 H(+) = coproporphyrin III + Fe(2+) [RHEA:49572]

Not placed at a step:
Other members. Genes: DFP80_10836 (A0A366J7L0)
